One subsystem of EMBL GEMs Piscirickettsia salmonis LF 89 ATCC VR 1361, a genome-scale metabolic model of Piscirickettsia salmonis LF 89 ATCC VR 1361: 24 reactions and 2 genes.
The model file names no subsystems; reactions are grouped by the subsystem or pathway that their identifiers have in BiGG, VMH, KEGG or MetaCyc, so a group may be only a fragment of its pathway.

reaction | equation | compartment | EC | gene rule | PMID
3 Hydroxyacyl ACPCoA Transacylase | (R)-3-Hydroxydecanoyl-[acyl-carrier protein] + Coenzyme A ⇌ Acyl carrier protein + (R)-Hydroxydecanoyl-CoA | cytosol | - | - | -
3 Hydroxyacyl ACPCoA Transacylase | (R)-3-Hydroxydodecanoyl-[acyl-carrier protein] + Coenzyme A ⇌ Acyl carrier protein + (R)-3-Hydroxydodecanoyl-CoA | cytosol | - | - | -
3 Hydroxyacyl ACPCoA Transacylase | (R)-3-Hydroxytetradecanoyl-[acyl-carrier protein] + Coenzyme A ⇌ Acyl carrier protein + (R)-3-hydroxytetradecanoyl-coa | cytosol | - | - | -
3 Hydroxyacyl ACPCoA Transacylase | (R)-3-Hydroxyhexanoyl-[acyl-carrier protein] + Coenzyme A ⇌ Acyl carrier protein + (R)-Hydroxyhexanoyl-CoA | cytosol | - | - | -
3 Hydroxyacyl ACPCoA Transacylase | (R)-3-Hydroxyoctanoyl-[acyl-carrier protein] + Coenzyme A ⇌ Acyl carrier protein + (R)-Hydroxyoctanoyl-CoA | cytosol | - | - | -
PHAPC80 | (R)-Hydroxyoctanoyl-CoA + Medium-chain length Polyhydroxyalkanoate growing. → Coenzyme A + C8:0-Medium-chain length Polyhydroxyalkanoate. | cytosol | - | WP_017376380.1 | -
DPHAPC80 | Coenzyme A + C8:0-Medium-chain length Polyhydroxyalkanoate. → (R)-Hydroxyoctanoyl-CoA + Medium-chain length Polyhydroxyalkanoate growing. | cytosol | - | - | -
3R  3 Hydroxyacyl CoANADP oxidoreductase | 3-Oxooctanoyl-CoA + H+ + Nicotinamide adenine dinucleotide phosphate - reduced ⇌ Nicotinamide adenine dinucleotide phosphate + (R)-Hydroxyoctanoyl-CoA | cytosol | 1.1.1.36 | WP_017376386.1 | -
PHAPC100 | (R)-Hydroxydecanoyl-CoA + Medium-chain length Polyhydroxyalkanoate growing. → Coenzyme A + C10:0-Medium-chain length Polyhydroxyalkanoate. | cytosol | - | WP_017376380.1 | -
DPHAPC100 | Coenzyme A + C10:0-Medium-chain length Polyhydroxyalkanoate. → (R)-Hydroxydecanoyl-CoA + Medium-chain length Polyhydroxyalkanoate growing. | cytosol | - | - | -
3R  3 Hydroxyacyl CoANADP oxidoreductase | 3-Oxodecanoyl-CoA + H+ + Nicotinamide adenine dinucleotide phosphate - reduced ⇌ Nicotinamide adenine dinucleotide phosphate + (R)-Hydroxydecanoyl-CoA | cytosol | 1.1.1.36 | WP_017376386.1 | -
PHAPC120 | (R)-3-Hydroxydodecanoyl-CoA + Medium-chain length Polyhydroxyalkanoate growing. → Coenzyme A + C12:0-Medium-chain length Polyhydroxyalkanoate. | cytosol | - | WP_017376380.1 | -
DPHAPC120 | Coenzyme A + C12:0-Medium-chain length Polyhydroxyalkanoate. → (R)-3-Hydroxydodecanoyl-CoA + Medium-chain length Polyhydroxyalkanoate growing. | cytosol | - | - | -
R  Hydroxyacyl CoANADP oxidoreductase | 3-Oxododecanoyl-CoA + H+ + Nicotinamide adenine dinucleotide phosphate - reduced ⇌ Nicotinamide adenine dinucleotide phosphate + (R)-3-Hydroxydodecanoyl-CoA | cytosol | - | WP_017376386.1 | -
PHAPC121 | (R)-Hydroxydodecanoyl-5-en-CoA + Medium-chain length Polyhydroxyalkanoate growing. → Coenzyme A + C12:1-Medium-chain length Polyhydroxyalkanoate. | cytosol | - | WP_017376380.1 | -
DPHAPC121 | Coenzyme A + C12:1-Medium-chain length Polyhydroxyalkanoate. → (R)-Hydroxydodecanoyl-5-en-CoA + Medium-chain length Polyhydroxyalkanoate growing. | cytosol | - | - | -
PHAPC140 | (R)-3-hydroxytetradecanoyl-coa + Medium-chain length Polyhydroxyalkanoate growing. → Coenzyme A + C14:0-Medium-chain length Polyhydroxyalkanoate. | cytosol | - | WP_017376380.1 | -
DPHAPC140 | Coenzyme A + C14:0-Medium-chain length Polyhydroxyalkanoate. → (R)-3-hydroxytetradecanoyl-coa + Medium-chain length Polyhydroxyalkanoate growing. | cytosol | - | - | -
3R  3 Hydroxyacyl CoANADP oxidoreductase | 3-Oxotetradecanoyl-CoA + H+ + Nicotinamide adenine dinucleotide phosphate - reduced ⇌ Nicotinamide adenine dinucleotide phosphate + (R)-3-hydroxytetradecanoyl-coa | cytosol | 1.1.1.36 | WP_017376386.1 | -
PHAPC141 | (R)-3-hydroxy-cis-myristol-7-eoyl-CoA + Medium-chain length Polyhydroxyalkanoate growing. → Coenzyme A + C14:1-Medium-chain length Polyhydroxyalkanoate. | cytosol | - | WP_017376380.1 | -
DPHAPC141 | Coenzyme A + C14:1-Medium-chain length Polyhydroxyalkanoate. → (R)-3-hydroxy-cis-myristol-7-eoyl-CoA + Medium-chain length Polyhydroxyalkanoate growing. | cytosol | - | - | -
PHAPC60 | (R)-Hydroxyhexanoyl-CoA + Medium-chain length Polyhydroxyalkanoate growing. → Coenzyme A + C6:0-Medium-chain length Polyhydroxyalkanoate | cytosol | - | WP_017376380.1 | -
DPHAPC60 | Coenzyme A + C6:0-Medium-chain length Polyhydroxyalkanoate → (R)-Hydroxyhexanoyl-CoA + Medium-chain length Polyhydroxyalkanoate growing. | cytosol | - | - | -
3R  3 Hydroxyacyl CoANADP oxidoreductase | 3-Oxohexanoyl-CoA + H+ + Nicotinamide adenine dinucleotide phosphate - reduced ⇌ Nicotinamide adenine dinucleotide phosphate + (R)-Hydroxyhexanoyl-CoA | cytosol | 1.1.1.36 | WP_017376386.1 | -

Genes: WP_017376380.1, WP_017376386.1

Subsystem: PHAs Metabolism